Pathway: Proteasome - Tachysurus fulvidraco (yellow catfish)
KEGG pathway tfd03050
Organism: Tachysurus fulvidraco (yellow catfish) (Eukaryotes > Animals > Fishes > Siluriformes)
Projected from a reference pathway through KEGG orthologs, so not all of it need apply to this organism.
Class: Genetic Information Processing > Folding, sorting and degradation

Genes
- psma1 (113651942): proteasome subunit alpha type-1 isoform X1 [K02725; EC 3.4.25.1]
- psma2b (113661441): proteasome_alpha_type_2 domain-containing protein [K02726; EC 3.4.25.1]
- psma2a (113662448): proteasome subunit alpha type-2 [K02726; EC 3.4.25.1]
- psma3 (113659815): proteasome subunit alpha type-3 [K02727; EC 3.4.25.1]
- psma4 (113660108): proteasome subunit alpha type-4 [K02728; EC 3.4.25.1]
- psma5 (113648598): proteasome subunit alpha type-5 [K02729; EC 3.4.25.1]
- psma6a (113635358): proteasome subunit alpha type-6a isoform X1 [K02730; EC 3.4.25.1]
- psma6l (113637822): proteasome 20S subunit alpha 6, like [K02730; EC 3.4.25.1]
- psma6b (113647943): proteasome subunit alpha type-6 [K02730; EC 3.4.25.1]
- 113640017: proteasome subunit alpha type-7-B [K02731; EC 3.4.25.1]
- psma8 (113663985): proteasome subunit alpha-type 8 [K02731; EC 3.4.25.1]
- psmb1 (113655233): proteasome subunit beta type-1 [K02732; EC 3.4.25.1]
- psmb2 (113644007): proteasome subunit beta type-2 [K02734; EC 3.4.25.1]
- psmb3 (113634588): proteasome subunit beta type-3 isoform X1 [K02735; EC 3.4.25.1]
- psmb4 (113661399): proteasome subunit beta type-4 [K02736; EC 3.4.25.1]
- psmb5 (113644124): proteasome subunit beta type-5 [K02737; EC 3.4.25.1]
- psmb6 (113635332): proteasome subunit beta type-6 [K02738; EC 3.4.25.1]
- psmb12 (113648942): proteasome 20S subunit beta 12 [K02738; EC 3.4.25.1]
- psmb7 (113646521): proteasome subunit beta type-7 [K02739; EC 3.4.25.1]
- psmb13a (113648662): proteasome 20S subunit beta 13a [K02739; EC 3.4.25.1]
- psmb10 (113656495): proteasome subunit beta type-10 [K02739; EC 3.4.25.1]
- psmb8a (113648940): proteasome subunit beta type-8 [K02740; EC 3.4.25.1]
- psmb9a (113648655): proteasome subunit beta type-9 [K02741; EC 3.4.25.1]
- psmd2 (113637912): 26S proteasome regulatory subunit N1 [K03028]
- psmd4a (113641339): 26S proteasome regulatory subunit N10 [K03029]
- psmd14 (113658958): 26S proteasome non-ATPase regulatory subunit 14 [K03030]
- psmd8 (113660924): 26S proteasome regulatory subunit N12 [K03031]
- psmd1 (113649446): 26S proteasome regulatory subunit N2 [K03032]
- psmd3 (113642504): 26S proteasome regulatory subunit N3 [K03033]
- psmd12 (113634559): 26S proteasome regulatory subunit N5 [K03035]
- 113639025: 26S proteasome regulatory subunit N6 [K03036]
- psmd11b (113639026): 26S proteasome regulatory subunit N6 [K03036]
- psmd6 (113661843): 26S proteasome regulatory subunit N7 [K03037]
- psmd7 (113636473): 26S proteasome regulatory subunit N8 [K03038]
- psmd13 (113651913): 26S proteasome regulatory subunit N9 [K03039]
- psmc2 (113651559): 26S proteasome regulatory subunit T1 [K03061]
- 113648000: 26S proteasome regulatory subunit T2 [K03062]
- psmc1a (113659340): 26S proteasome regulatory subunit T2 [K03062]
- psmc4 (113648095): 26S proteasome regulatory subunit T3 [K03063]
- psmc6 (113640041): 26S proteasome regulatory subunit T4 [K03064]
- psmc3 (113634199): 26S proteasome regulatory subunit T5 [K03065]
- psmc5 (113662167): 26S proteasome regulatory subunit T6 [K03066]
- ifng1 (113645804): interferon gamma 1 isoform X1 [K04687]
- adrm1 (113641818): 26S proteasome regulatory subunit N13 [K06691]
- 113658198: 26S proteasome regulatory subunit N13 [K06691]
- psmd9 (113642261): 26S proteasome regulatory subunit N4 [K06693]
- psme1 (113648574): proteasome activator subunit 1 (PA28 alpha) [K06696]
- psme2 (113662224): proteasome activator subunit 2 (PA28 beta) [K06697]
- psme3 (113637203): proteasome activator subunit 3 (PA28 gamma) [K06698]
- psme4b (113638941): proteasome activator subunit 4 [K06699]
- 113634465: proteasome inhibitor subunit 1 (PI31) [K06700]
- psmf1 (113642670): proteasome inhibitor subunit 1 (PI31) [K06700]
- psmb11b (113651508): 20S proteasome subunit beta 11 [K11598; EC 3.4.25.1]
- 113646950: proteasome maturation protein [K11599]
